A KEGG organism pathway
Organism: Faecalibacterium wellingii (Prokaryotes > Bacteria > Clostridia > Faecalibacterium)
Genes are placed on KEGG's reference pathway by orthology. The organism may not use every step.
Only part of this genome's gene assignments is listed here.

Reactions
* 2,5-Diamino-6-(5-phospho-D-ribosylamino)pyrimidin-4(3H)-one => 5-Amino-6-(5'-phosphoribosylamino)uracil. 2,5-Diamino-6-(5-phospho-D-ribosylamino)pyrimidin-4(3H)-one + H2O <=> 5-Amino-6-(5'-phosphoribosylamino)uracil + Ammonia (R03459, EC 3.5.4.26). Catalysed by diaminohydroxyphosphoribosylaminopyrimidine deaminase / 5-amino-6-(5-phosphoribosylamino)uracil reductase: ribD (MTP37_11280).
* 5-Amino-6-(5'-phosphoribosylamino)uracil => 5-Amino-6-(5'-phospho-D-ribitylamino)uracil. 5-Amino-6-(5'-phospho-D-ribitylamino)uracil + NADP+ <=> 5-Amino-6-(5'-phosphoribosylamino)uracil + NADPH + H+ (R03458, EC 1.1.1.193). Catalysed by diaminohydroxyphosphoribosylaminopyrimidine deaminase / 5-amino-6-(5-phosphoribosylamino)uracil reductase: ribD.
* 5-Amino-6-(1-D-ribitylamino)uracil + L-3,4-Dihydroxybutan-2-one 4-phosphate => 6,7-Dimethyl-8-(D-ribityl)lumazine. 5-Amino-6-(1-D-ribitylamino)uracil + L-3,4-Dihydroxybutan-2-one 4-phosphate <=> 6,7-Dimethyl-8-(D-ribityl)lumazine + 2 H2O + Orthophosphate (R04457, EC 2.5.1.78). Catalysed by 6,7-dimethyl-8-ribityllumazine synthase: ribE (MTP37_11295).
* Prenol => Dimethylallyl phosphate. Prenol + ATP <=> Dimethylallyl phosphate + ADP (R12897, EC 2.7.1.-). Catalysed by hydroxyethylthiazole kinase: thiM (MTP37_02650).

The pathway described above: Riboflavin metabolism - Faecalibacterium wellingii
KEGG pathway fah00740
Class: Metabolism > Metabolism of cofactors and vitamins
